EMBL GEMs Henriciella marina DSM 19595: genome-scale metabolic model of Henriciella marina DSM 19595
Built automatically with CarveMe from the RefSeq genome (Machado et al. 2018, PMID 30192979).

The model has 1509 reactions, 1108 metabolites and 649 genes. Metabolites by compartment: cytosol 818, periplasm 160, extracellular space 130.
The model file names no subsystems; reactions are grouped by the subsystem or pathway that their identifiers have in BiGG, VMH, KEGG or MetaCyc, so a group may be only a fragment of its pathway.

Subsystems (reactions, genes):
- Exchange and demand reactions: 132, 0
- Glycerophospholipid metabolism: 124, 15
- Cell Envelope Biosynthesis: 124, 49
- Cofactor and Prosthetic Group Biosynthesis: 116, 101
- Transport, Inner Membrane: 101, 20
- Nucleotide Salvage Pathway: 78, 41
- Alternate Carbon Metabolism: 65, 54
- Transport, Outer Membrane Porin: 58, 2
- Membrane Lipid Metabolism: 54, 33
- Transport: 45, 27
- Inorganic Ion Transport and Metabolism: 32, 19
- Arginine and proline metabolism: 30, 24
- Murein Recycling: 28, 18
- PHAs Metabolism: 24, 3
- Transport, Outer Membrane: 23, 11
- Transport, extracellular: 23, 18
- Purine and Pyrimidine Biosynthesis: 20, 22
- Tyrosine, Tryptophan, and Phenylalanine Metabolism: 20, 20
- Reactions with no subsystem: 19, 11
- Valine, leucine, and isoleucine metabolism: 18, 15
- Methionine Metabolism: 18, 16
- Glycolysis / Gluconeogenesis: 17, 20
- Oxidative Phosphorylation: 15, 18
- Lipopolysaccharide Biosynthesis / Recycling: 15, 10
- Folate Metabolism: 13, 11
- Threonine and Lysine Metabolism: 13, 16
- Aromatic Compound degradation: 12, 6
- Amino acids and related molecules: 11, 7
- Cysteine Metabolism: 11, 21
- Membrane Metabolism: 11, 2
- Pentose phosphate pathway: 11, 11
- Murein Biosynthesis: 11, 10
- Histidine metabolism: 10, 10
- Aromatic Compounds Degradation, B Ketoadipate pathway: 9, 4
- Citric Acid Cycle: 9, 8
- Pyruvate metabolism: 8, 8
- Glycine and Serine Metabolism: 8, 8
- Tyrosine metabolism: 7, 5
- Vitamins and Cofactor Biosynthesis: 6, 4
- Alanine and Aspartate Metabolism: 6, 6
- Carbohydrates and related molecules: 6, 3
- Methylglyoxal Metabolism: 6, 6
- Fatty acid activation: 6, 5
- 4 hydroxyphenylacetate catabolism: 5, 1
- Lipids: 5, 2
- Nitrogen metabolism: 5, 3
- Lysine metabolism: 5, 4
- Glutamate metabolism: 5, 6
- Nucleotides and nucleic acids: 4, 4
- Anaplerotic Reactions: 4, 5
- NAD Metabolism: 4, 2
- Fatty Acid Degradation: 3, 7
- Butanoate metabolism: 3, 2
- Lysine biosynthesis: 3, 2
- Sulfur metabolism: 3, 1
- Other Amino Acid Metabolism: 3, 4
- Pyrimidine metabolism: 3, 2
- Folate biosynthesis: 3, 3
- Polyprenyl Metabolism: 3, 2
- Valine, leucine and isoleucine degradation: 3, 3
- Fructose and mannose metabolism: 3, 2
- Glyoxylate Metabolism: 3, 1
- Glycine, serine, alanine, and threonine metabolism: 3, 3
- Nucleotide Metabolism: 2, 2
- Nucleotides: 2, 3
- TCA cycle: 2, 2
- Amino Acid Metabolism: 2, 3
- Glycerolipid metabolism: 2, 2
- Redox Metabolism: 2, 2
- Alternate Carbon and Nitrogen source, Amines and Polyamines Metabolism: 2, 1
- Aromatic Compounds Degradation, Toluene Pathway: 2, 2
- Glycerolipid Synthesis: 2, 1
- Secondary transporters: 2, 1
- Purine metabolism: 2, 1
- Riboflavin metabolism: 2, 2
- Fatty Acid Metabolism: 2, 0
- Phosphate and sulfur: 2, 0
- Glycine, serine and threonine metabolism: 2, 4
- Galactose metabolism: 2, 0
- Biomass and maintenance functions: 2, 2
- Central Metabolism: 2, 4
- Respiration: 2, 2
- Benzoate degradation: 1, 2
- Aminosugars metabolism: 1, 0
- Carbohydrate Metabolism: 1, 0
- Coenzymes and prosthetic groups: 1, 1
- Purine metabolism (De novo): 1, 2
- Stickland Reaction: 1, 1
- Tetrahydrobiopterin: 1, 1
- Membrane bioenergetics: 1, 0
- One carbon pool by folate: 1, 0
- Glyoxylate and dicarboxylate metabolism: 1, 1
- Terpenoid backbone biosynthesis: 1, 1
- Channel-type facilitator: 1, 4
- Anaplerotic Pathway: 1, 0
- Starch and sucrose metabolism: 1, 1
- Inositol phosphate metabolism: 1, 0
- 1 2 Propanediol Catabolism: 1, 1
- Inositol Metabolism: 1, 1
- Other: 1, 0
- Glutathione metabolism: 1, 0
- Photorespiration/Glyoxylate Degredation: 1, 0
- Homogentisate Pathway: 1, 1
- Propanoate metabolism: 1, 1
- SUCC transport: 1, 1
- SUC transport: 1, 0
- Cofactor and Prosthetic Group Metabolism: 1, 3

Biomass reaction Biomass reaction: 0.000215957 10-Formyltetrahydrofolate + 0.497466 L-Alanine + 0.000215957 S-Adenosyl-L-methionine + 0.286451 L-Arginine + 0.233442 L-Asparagine + 0.233442 L-Aspartate + 52.4155 ATP + 0.00504062 Calcium + 0.00504062 Chloride + 0.000557809 Coenzyme A + 9.68419e-05 Co2+ + 0.129292 CTP + 0.000686609 Cu2+ + 0.0886878 L-Cysteine + 0.0253397 DATP + 0.0261638 DCTP + 0.0261638 DGTP + 0.0253397 DTTP + 0.000215957 Flavin adenine dinucleotide oxidized + 0.00650293 Fe2+ + 0.00756142 Fe3+ + 0.254849 L-Glutamine + 0.254849 L-Glutamate + 0.59329 Glycine + 0.208303 GTP + 47.0666 H2O + 0.0917461 L-Histidine + 0.281354 L-Isoleucine + 0.189029 Potassium + 0.436303 L-Leucine + 0.332324 L-Lysine + 0.148832 L-Methionine + 0.00840103 Magnesium + 0.000215957 5,10-Methylenetetrahydrofolate + 0.000669178 Mn2+ + 9.68419e-05 Menaquinol 8 + 0.00177318 Nicotinamide adenine dinucleotide + 0.000432883 Nicotinamide adenine dinucleotide phosphate + 0.179414 L-Phenylalanine + 0.214074 L-Proline + 0.000215957 Pyridoxal 5'-phosphate + 0.000215957 Riboflavin + 0.208977 L-Serine + 0.004201 Sulfate + 0.000215957 5,6,7,8-Tetrahydrofolate + 0.000215957 Thiamine diphosphate + 0.245675 L-Threonine + 0.0550478 L-Tryptophan + 0.133541 L-Tyrosine + 0.0968419 Undecaprenyl-diphospho-N-acetylmuramoyl-(N-acetylglucosamine)-L-ala-D-glu-meso-2,6-diaminopimeloyl-D-ala-D-ala + 0.139553 UTP + 0.409798 L-Valine + 0.000330231 Zinc => 52.2462 ADP + 52.2462 H+ + 52.242 Phosphate + 0.749462 Diphosphate